Photosynthesis > photophosphorylation > photosystem I > PS-I complex > component PsaO
Manihot esculenta, MapMan bin assignment (MapMan store resource 540)

Identifier: 1.1.4.2.15
Parent bin: Photosynthesis > photophosphorylation > photosystem I > PS-I complex

Genes assigned to this bin (1):
- LOC110613111 (photosystem I subunit O)
